# Protein homeostasis > ubiquitin-proteasome system > ubiquitin-fold protein conjugation > ubiquitin conjugation (ubiquitylation) > polyubiquitination > Ubc13-Uev1 conjugating E2 complex > component Ubc13

Organism: Spirodela polyrhiza
Source: MapMan bin assignment (PLAZA 5.0)

Genes assigned to this bin (2):
- Spipo22G0036800
- Spipo29G0023300

Identifier: 19.2.2.1.5.1.1
Parent bin: Protein homeostasis > ubiquitin-proteasome system > ubiquitin-fold protein conjugation > ubiquitin conjugation (ubiquitylation) > polyubiquitination > Ubc13-Uev1 conjugating E2 complex
